A KEGG organism pathway
Organism: Methanofollis formosanus (Prokaryotes > Archaea > Methanobacteriota > Methanofollis)
The steps and any description are KEGG's general ones. This genome's genes are matched to them by orthology.

Reaction sequence 1 (genes listed for only part of it):
Step 1: alpha-D-Glucose => alpha-D-Glucose 6-phosphate. ATP + alpha-D-Glucose <=> ADP + alpha-D-Glucose 6-phosphate (R01786, EC 2.7.1.2). Catalysed by glucokinase: E2N92_07120.
Step 2: alpha-D-Glucose 6-phosphate <=> D-Fructose 6-phosphate (R13199, EC 5.3.1.9). Catalysed by glucose-6-phosphate isomerase, archaeal: E2N92_09360.
Step 3: D-Fructose 6-phosphate => D-Fructose 1,6-bisphosphate. Reaction R00756 or R05805. No gene is listed for this step.
Step 4: D-Fructose 1,6-bisphosphate <=> Glycerone phosphate + D-Glyceraldehyde 3-phosphate (R01068, EC 4.1.2.13). Catalysed by fructose 1,6-bisphosphate aldolase/phosphatase: E2N92_01870; fructose-bisphosphate aldolase / 6-deoxy-5-ketofructose 1-phosphate synthase: E2N92_01880; fructose-bisphosphate aldolase / 2-amino-3,7-dideoxy-D-threo-hept-6-ulosonate synthase: E2N92_08845, E2N92_08850.
Step 5: Glycerone phosphate <=> D-Glyceraldehyde 3-phosphate. D-Glyceraldehyde 3-phosphate <=> Glycerone phosphate (R01015, EC 5.3.1.1). Catalysed by triosephosphate isomerase (TIM): tpiA (E2N92_00310).
Step 6: D-Glyceraldehyde 3-phosphate <=> 3-Phospho-D-glyceroyl phosphate. D-Glyceraldehyde 3-phosphate + Orthophosphate + NAD+ <=> 3-Phospho-D-glyceroyl phosphate + NADH + H+ (R01061, EC 1.2.1.59). Catalysed by glyceraldehyde-3-phosphate dehydrogenase (NAD(P)+) (phosphorylating): E2N92_08055. Alternatively: D-Glyceraldehyde 3-phosphate + Orthophosphate + NADP+ <=> 3-Phospho-D-glyceroyl phosphate + NADPH + H+ (R01063, EC 1.2.1.59). Catalysed by glyceraldehyde-3-phosphate dehydrogenase (NAD(P)+) (phosphorylating): E2N92_08055.
Step 7: 3-Phospho-D-glyceroyl phosphate <=> 3-Phospho-D-glycerate. ATP + 3-Phospho-D-glycerate <=> ADP + 3-Phospho-D-glyceroyl phosphate (R01512, EC 2.7.2.3). Catalysed by phosphoglycerate kinase: E2N92_09310.
Step 8: 3-Phospho-D-glycerate <=> 2-Phospho-D-glycerate. 2-Phospho-D-glycerate <=> 3-Phospho-D-glycerate (R01518, EC 5.4.2.11, 5.4.2.12). Catalysed by 2,3-bisphosphoglycerate-dependent phosphoglycerate mutase: gpmA (E2N92_11425); 2,3-bisphosphoglycerate-independent phosphoglycerate mutase: E2N92_11090.
Step 9: 2-Phospho-D-glycerate <=> Phosphoenolpyruvate. 2-Phospho-D-glycerate <=> Phosphoenolpyruvate + H2O (R00658, EC 4.2.1.11). Catalysed by enolase 1/2/3: E2N92_09780.
Step 10: Phosphoenolpyruvate => Pyruvate. Reaction R00200. No gene is listed for this step.

Further reactions:
* D-Fructose 1,6-bisphosphate => D-Fructose 6-phosphate. D-Fructose 1,6-bisphosphate + H2O <=> D-Fructose 6-phosphate + Orthophosphate (R00762, EC 3.1.3.11). Catalysed by fructose 1,6-bisphosphate aldolase/phosphatase: E2N92_01870; fructose-1,6-bisphosphatase I: E2N92_01875.
* Pyruvate <=> Acetyl-CoA. 2 Reduced ferredoxin + Acetyl-CoA + CO2 + 2 H+ <=> 2 Oxidized ferredoxin + Pyruvate + CoA (R01196, EC 1.2.7.1, 1.2.7.11). Catalysed by pyruvate ferredoxin oxidoreductase alpha subunit: porA (E2N92_11120), porA (E2N92_07465); pyruvate ferredoxin oxidoreductase beta subunit: E2N92_11125, E2N92_07460; pyruvate ferredoxin oxidoreductase delta subunit: E2N92_11115, E2N92_07475; pyruvate ferredoxin oxidoreductase gamma subunit: E2N92_11110; 2-oxoglutarate/2-oxoacid ferredoxin oxidoreductase subunit alpha: E2N92_12000, E2N92_04660; 2-oxoglutarate/2-oxoacid ferredoxin oxidoreductase subunit beta: E2N92_11995, E2N92_04665; 2-oxoisovalerate/pyruvate ferredoxin oxidoreductase gamma subunit: E2N92_07470.
* Enzyme N6-(dihydrolipoyl)lysine <=> Enzyme N6-(lipoyl)lysine. Enzyme N6-(dihydrolipoyl)lysine + NAD+ <=> Enzyme N6-(lipoyl)lysine + NADH + H+ (R07618, EC 1.8.1.4). Catalysed by dihydrolipoyl dehydrogenase: E2N92_09335.
* beta-D-Glucose => beta-D-Glucose 6-phosphate. ATP + beta-D-Glucose <=> ADP + beta-D-Glucose 6-phosphate (R01600, EC 2.7.1.2). Catalysed by glucokinase: E2N92_07120.
* alpha-D-Glucose 6-phosphate <=> beta-D-Glucose 6-phosphate (R02739, EC 5.3.1.9). Catalysed by glucose-6-phosphate isomerase, archaeal: E2N92_09360.
* alpha-D-Glucose 6-phosphate <=> beta-D-Fructose 6-phosphate (R02740, EC 5.3.1.9). Catalysed by glucose-6-phosphate isomerase, archaeal: E2N92_09360.
* Pyruvate <=> Phosphoenolpyruvate. ATP + Pyruvate + H2O <=> AMP + Phosphoenolpyruvate + Orthophosphate (R00199, EC 2.7.9.2). Catalysed by pyruvate, water dikinase: ppsA (E2N92_09585).
* Acetate => Acetyl-CoA. ATP + Acetate + CoA <=> AMP + Diphosphate + Acetyl-CoA (R00235, EC 6.2.1.1). Catalysed by acetyl-CoA synthetase: acs (E2N92_08560), E2N92_00075, E2N92_00080, acs (E2N92_03555).
* Ethanol <=> Acetaldehyde. Ethanol + NAD+ <=> Acetaldehyde + NADH + H+ (R00754, EC 1.1.1.1). Catalysed by alcohol dehydrogenase: E2N92_08740, E2N92_08775.
* D-Glucose 1-phosphate <=> alpha-D-Glucose 6-phosphate (R00959, EC 5.4.2.2). Catalysed by phosphomannomutase / phosphoglucomutase: glmM (E2N92_11495).

Compounds on the reference map, across all species:
Pyruvate; Acetyl-CoA; D-Glucose; Acetate; Oxaloacetate; Thiamin diphosphate; Phosphoenolpyruvate; Acetaldehyde; D-Fructose 6-phosphate; D-Glucose 1-phosphate; Glycerone phosphate; D-Glyceraldehyde 3-phosphate; (S)-Lactate; 3-Phospho-D-glycerate; beta-D-Glucose; 3-Phospho-D-glyceroyl phosphate; alpha-D-Glucose; D-Fructose 1,6-bisphosphate; Ethanol; 2-Phospho-D-glycerate; alpha-D-Glucose 6-phosphate; 2,3-Bisphospho-D-glycerate; beta-D-Glucose 6-phosphate; Salicin; 2-(alpha-Hydroxyethyl)thiamine diphosphate; Arbutin; Arbutin 6-phosphate; Salicin 6-phosphate; Enzyme N6-(lipoyl)lysine; Enzyme N6-(dihydrolipoyl)lysine; [Dihydrolipoyllysine-residue acetyltransferase] S-acetyldihydrolipoyllysine

This pathway is Glycolysis / Gluconeogenesis - Methanofollis formosanus.
KEGG pathway mfk00010
Class: Metabolism > Carbohydrate metabolism

Glycolysis is the process of converting glucose into pyruvate and generating small amounts of ATP (energy) and NADH (reducing power). It is a central pathway that produces important precursor metabolites: six-carbon compounds of glucose-6P and fructose-6P and three-carbon compounds of glycerone-P, glyceraldehyde-3P, glycerate-3P, phosphoenolpyruvate, and pyruvate. Acetyl-CoA, another important precursor metabolite, is produced by oxidative decarboxylation of pyruvate. When the enzyme genes of this pathway are examined in completely sequenced genomes, the reaction steps of three-carbon compounds from glycerone-P to pyruvate form a conserved core module, which is found in almost all organisms and which sometimes contains operon structures in bacterial genomes. Gluconeogenesis is a synthesis pathway of glucose from noncarbohydrate precursors. It is essentially a reversal of glycolysis with minor variations of alternative paths.

Modules complete in this genome:
* Pyruvate oxidation, pyruvate => acetyl-CoA (M00307)

Related pathways:
* Citrate cycle (TCA cycle); Pentose phosphate pathway; Starch and sucrose metabolism; Pyruvate metabolism; Propanoate metabolism; Carbon fixation by Calvin cycle
